Organism: Ruminiclostridium cellobioparum subsp. termitidis CT1112. Proteins placed by automatic annotation (unreviewed entries).

Sub-pathway: prephenate from chorismate
Step 1 of 1: chorismate mutase (EC 5.4.99.5). Genes: CTER_0724 (S0FW22)
  chorismate = prephenate [RHEA:13897]

Pathway: prephenate biosynthesis (metabolic intermediate biosynthesis) in Ruminiclostridium cellobioparum subsp. termitidis CT1112.
